Gut microbiome atlas model msp_0920: Nitrogen metabolism
Organism: unclassified Prevotellaceae (metagenomic species pangenome msp_0920)
6 reactions.
The model file names no subsystems; reactions are grouped by the subsystem or pathway that their identifiers have in BiGG, VMH, KEGG or MetaCyc, so a group may be only a fragment of its pathway.

- H+ + H2CO3 <-> H2O + CO2 in the cytosol. Carbonic acid hydro-lyase (EC 4.2.1.1), no gene assigned.
- NADH + 2 H+ + Hydroxylamine -> H2O + NAD + NH3 in the cytosol. Ammonia:(acceptor) oxidoreductase (EC 1.7.1.10, 1.7.99.1), no gene assigned.
- 2 H2O + R-CN <-> NH3 + Carboxylic acid in the cytosol. Nitrile aminohydrolase (EC 3.5.5.1, 3.5.5.2, 3.5.5.5, 3.5.5.7), no gene assigned.
- ADP + Carbamoylphosphate -> ATP + H+ + Carbamate in the cytosol. ATP:carbamate phosphotransferase (EC 2.7.2.2), no gene assigned.
- 2 H+ + Nitrite + Cytochrome c2+ -> H2O + Cytochrome c3+ + NO in the cytosol. Ferrocytochrome-c:oxygen oxidoreductase (EC 1.7.2.1), no gene assigned.
- 2 H2O + NH3 + 6 Cytochrome c3+ -> 8 H+ + Nitrite + 6 Cytochrome c2+ in the cytosol. ammonia:ferricytochrome-c oxidoreductase (EC 1.7.2.2), no gene assigned.